MapMan bin: Cellular respiration > oxidative phosphorylation > alternative NAD(P)H dehydrogenase activities > type-II NAD(P)H dehydrogenase activities > NAD(P)H dehydrogenase (NDB)
Species: Petunia axillaris
Database: MapMan bin assignment (PLAZA 5.0)
Identifier: 2.4.2.1.2
Parent bin: Cellular respiration > oxidative phosphorylation > alternative NAD(P)H dehydrogenase activities > type-II NAD(P)H dehydrogenase activities

Genes assigned to this bin (5):
Peaxi162Scf00007g02727, Peaxi162Scf00619g00911, Peaxi162Scf00608g00319, Peaxi162Scf00007g02725, Peaxi162Scf00608g00210
